Ribosome - Sandaracinobacteroides saxicola
KEGG pathway sand03010
Organism: Sandaracinobacteroides saxicola (Prokaryotes > Bacteria > Alphaproteobacteria > Sandaracinobacteroides)
Projected from a reference pathway through KEGG orthologs, so not all of it need apply to this organism.
Class: Genetic Information Processing > Translation

## Genes
  H3309_14545: 16S ribosomal RNA [K01977]
  H3309_14530: 23S ribosomal RNA [K01980]
  rrf (H3309_14525): 5S ribosomal RNA [K01985]
  rpsA (H3309_10815): 30S ribosomal protein S1 [K02945]
  rpsB (H3309_05915): 30S ribosomal protein S2 [K02967]
  rpsC (H3309_01330): 30S ribosomal protein S3 [K02982]
  rpsD (H3309_09790): 30S ribosomal protein S4 [K02986]
  rpsE (H3309_01385): 30S ribosomal protein S5 [K02988]
  rpsF (H3309_09600): 30S ribosomal protein S6 [K02990]
  rpsG (H3309_01280): 30S ribosomal protein S7 [K02992]
  rpsH (H3309_01370): 30S ribosomal protein S8 [K02994]
  rpsI (H3309_06755): 30S ribosomal protein S9 [K02996]
  rpsJ (H3309_01295): 30S ribosomal protein S10 [K02946]
  rpsK (H3309_01415): 30S ribosomal protein S11 [K02948]
  H3309_01275: 30S ribosomal protein S12 [K02950]
  rpsM (H3309_01410): 30S ribosomal protein S13 [K02952]
  rpsN (H3309_01365): 30S ribosomal protein S14 [K02954]
  rpsO (H3309_00540): 30S ribosomal protein S15 [K02956]
  rpsP (H3309_03065): 30S ribosomal protein S16 [K02959]
  rpsQ (H3309_01345): 30S ribosomal protein S17 [K02961]
  H3309_09605: 30S ribosomal protein S18 [K02963]
  rpsS (H3309_01320): 30S ribosomal protein S19 [K02965]
  rpsT (H3309_16785): 30S ribosomal protein S20 [K02968]
  H3309_03870: 30S ribosomal protein S21 [K02970]
  rplA (H3309_08615): 50S ribosomal protein L1 [K02863]
  rplB (H3309_01315): 50S ribosomal protein L2 [K02886]
  rplC (H3309_01300): 50S ribosomal protein L3 [K02906]
  rplD (H3309_01305): 50S ribosomal protein L4 [K02926]
  rplE (H3309_01360): 50S ribosomal protein L5 [K02931]
  rplF (H3309_01375): 50S ribosomal protein L6 [K02933]
  rplI (H3309_09610): 50S ribosomal protein L9 [K02939]
  rplJ (H3309_08600): 50S ribosomal protein L10 [K02864]
  rplK (H3309_08620): 50S ribosomal protein L11 [K02867]
  rplL (H3309_08595): 50S ribosomal protein L7/L12 [K02935]
  rplM (H3309_06760): 50S ribosomal protein L13 [K02871]
  rplN (H3309_01350): 50S ribosomal protein L14 [K02874]
  H3309_01395: 50S ribosomal protein L15 [K02876]
  rplP (H3309_01335): 50S ribosomal protein L16 [K02878]
  rplQ (H3309_01425): 50S ribosomal protein L17 [K02879]
  rplR (H3309_01380): 50S ribosomal protein L18 [K02881]
  rplS (H3309_03040): 50S ribosomal protein L19 [K02884]
  rplT (H3309_16235): 50S ribosomal protein L20 [K02887]
  rplU (H3309_16620): 50S ribosomal protein L21 [K02888]
  rplV (H3309_01325): 50S ribosomal protein L22 [K02890]
  H3309_01310: 50S ribosomal protein L23 [K02892]
  rplX (H3309_01355): 50S ribosomal protein L24 [K02895]
  H3309_06345: 50S ribosomal protein L25/general stress protein Ctc [K02897]
  rpmA (H3309_16615): 50S ribosomal protein L27 [K02899]
  rpmB (H3309_11400): 50S ribosomal protein L28 [K02902]
  rpmC (H3309_01340): 50S ribosomal protein L29 [K02904]
  rpmD (H3309_01390): 50S ribosomal protein L30 [K02907]
  rpmE (H3309_06010): 50S ribosomal protein L31 [K02909]
  rpmF (H3309_04400): 50S ribosomal protein L32 [K02911]
  rpmG (H3309_13285): 50S ribosomal protein L33 [K02913]
  rpmH (H3309_02100): 50S ribosomal protein L34 [K02914]
  rpmI (H3309_16230): 50S ribosomal protein L35 [K02916]
  rpmJ (H3309_11385): 50S ribosomal protein L36 [K02919]
